CMP-3-deoxy-D-manno-octulosonate biosynthesis in Planctopirus limnophila DSM 3776

Class: Nucleotide-sugar biosynthesis. Proteins placed by automatic annotation (unreviewed entries).

Sub-pathway: CMP-3-deoxy-D-manno-octulosonate from 3-deoxy-D-manno-octulosonate and CTP
Step 1 of 1: 3-deoxy-manno-octulosonate cytidylyltransferase (EC 2.7.7.38). Genes: kdsB (Plim_1717, D5SXI0)
  3-deoxy-alpha-D-manno-oct-2-ulosonate + CTP = CMP-3-deoxy-beta-D-manno-octulosonate + diphosphate [RHEA:23448]
